chlorophyll a biosynthesis II

Organism: Zea mays Ky21
Source: MaizeGDB_E2P2_Ky21 E2P2 pathway table (computationally predicted pathway/genome database)

Identifier: PWY-5064
Pathway class: Chlorophyll a Biosynthesis
Linked pathways: geranylgeranyl diphosphate -> geranylgeranyl diphosphate biosynthesis
Evidence in the reference record: computational

Summary (from the reference record of this pathway):
General Information: Chlorophyll a (Chla) and chlorophyll b (Chlb) are the light harvesting pigments that function to capture photons and transfer them to the reaction centers. Chla and Chlb share the same structure except for the side chain at C-7 which is a methyl group in Chla and a formyl group in Chlb. This pathway describes the biosynthesis of Chla biosynthesis via the esterification of chlorophyllide a with geranylgeranyl diphosphate diphosphate. This esterification step is followed by several steps of reduction leading to the formation of chlorophyll a [PMID 9492312].

Reactions in order:
1. 3,8-divinyl chlorophyllide a + NADPH + H+ => chlorophyllide a + NADP+ (EC 1.3.1.75; RXN-5286)
   enzyme: 3,8-divinyl protochlorophyllide a 8-vinyl-reductase (NADPH), encoded by Zm00031ab017440, Zm00031ab236530
2. H+ + chlorophyllide a + geranylgeranyl diphosphate => geranylgeranyl chlorophyll a + diphosphate (EC 2.5.1.62; RXN-7663)
   enzyme: chlorophyll synthase, encoded by Zm00031ab297330
3. geranylgeranyl chlorophyll a + NADPH + H+ => dihydrogeranylgeranyl chlorophyll a + NADP+ (EC 1.3.1; RXN-7664)
   no enzyme is linked to this step in the database
4. dihydrogeranylgeranyl chlorophyll a + NADPH + H+ => tetrahydrogeranylgeranyl chlorophyll a + NADP+ (EC 1.3.1; RXN-7665)
   no enzyme is linked to this step in the database
5. tetrahydrogeranylgeranyl chlorophyll a + NADPH + H+ => chlorophyll a + NADP+ (EC 1.3.1; RXN-7666)
   no enzyme is linked to this step in the database

Genes (3): Zm00031ab017440, Zm00031ab236530, Zm00031ab297330
